A KEGG organism pathway
Organism: Actinomyces naeslundii (Prokaryotes > Bacteria > Actinomycetota > Actinomyces)
Derived from the reference map by orthology, which does not show that the pathway is active here.

[Reaction sequence 1]
1. L-Aspartate => 4-Phospho-L-aspartate. ATP + L-Aspartate <=> ADP + 4-Phospho-L-aspartate (R00480, EC 2.7.2.4). Catalysed by aspartate kinase: ATCC27039_20770.
2. 4-Phospho-L-aspartate => L-Aspartate 4-semialdehyde. L-Aspartate 4-semialdehyde + Orthophosphate + NADP+ <=> 4-Phospho-L-aspartate + NADPH + H+ (R02291, EC 1.2.1.11). Catalysed by aspartate-semialdehyde dehydrogenase: asd (ATCC27039_20760).
3. L-Aspartate 4-semialdehyde <=> L-Homoserine. L-Homoserine + NAD+ <=> L-Aspartate 4-semialdehyde + NADH + H+ (R01773, EC 1.1.1.3). Catalysed by homoserine dehydrogenase: thrA (ATCC27039_15230). Alternatively: L-Homoserine + NADP+ <=> L-Aspartate 4-semialdehyde + NADPH + H+ (R01775, EC 1.1.1.3). Catalysed by homoserine dehydrogenase: thrA.
4. L-Homoserine => O-Phospho-L-homoserine. ATP + L-Homoserine <=> ADP + O-Phospho-L-homoserine (R01771, EC 2.7.1.39). Catalysed by homoserine kinase: thrB (ATCC27039_15220).
5. O-Phospho-L-homoserine => L-Threonine. O-Phospho-L-homoserine + H2O <=> L-Threonine + Orthophosphate (R01466, EC 4.2.3.1). Catalysed by threonine synthase: thrC (ATCC27039_23660).

[Reaction sequence 2]
1. 3-Phospho-D-glycerate <=> 3-Phosphonooxypyruvate. 3-Phospho-D-glycerate + NAD+ <=> 3-Phosphonooxypyruvate + NADH + H+ (R01513, EC 1.1.1.95). Catalysed by D-3-phosphoglycerate dehydrogenase / 2-oxoglutarate reductase: ATCC27039_23770.
2. 3-Phosphonooxypyruvate <=> O-Phospho-L-serine. O-Phospho-L-serine + 2-Oxoglutarate <=> 3-Phosphonooxypyruvate + L-Glutamate (R04173, EC 2.6.1.52). Catalysed by phosphoserine aminotransferase: serC (ATCC27039_23760).
3. O-Phospho-L-serine => L-Serine. O-Phospho-L-serine + H2O <=> L-Serine + Orthophosphate (R00582, EC 3.1.3.3). Catalysed by phosphoserine phosphatase: serB (ATCC27039_07620).

[Further reactions]
- Glycine <=> L-Serine. 5,10-Methylenetetrahydrofolate + Glycine + H2O <=> Tetrahydrofolate + L-Serine (R00945, EC 2.1.2.1). Catalysed by glycine hydroxymethyltransferase: glyA (ATCC27039_03580).
- L-Serine => Pyruvate. L-Serine <=> Pyruvate + Ammonia (R00220, EC 4.3.1.17, 4.3.1.19). Catalysed by L-serine dehydratase: sdaA (ATCC27039_23020); threonine dehydratase: ATCC27039_00220, ilvA (ATCC27039_27170).
- Betaine aldehyde => Betaine. Betaine aldehyde + NAD+ + H2O <=> Betaine + NADH + 2 H+ (R02565, EC 1.2.1.8). Catalysed by betaine-aldehyde dehydrogenase: ATCC27039_01020.
- Betaine aldehyde => Betaine. Betaine aldehyde + NADP+ + H2O <=> Betaine + NADPH + 2 H+ (R02566, EC 1.2.1.8). Catalysed by betaine-aldehyde dehydrogenase: ATCC27039_01020.
- Dihydrolipoylprotein => Lipoylprotein. Dihydrolipoylprotein + NAD+ <=> Lipoylprotein + NADH + H+ (R03815, EC 1.8.1.4). Catalysed by dihydrolipoyl dehydrogenase: pdhD (ATCC27039_10700).
- Glycine => Guanidinoacetate. L-Arginine + Glycine <=> L-Ornithine + Guanidinoacetate (R00565, EC 2.1.4.1). Catalysed by glycine amidinotransferase: ATCC27039_09790.
- L-Threonine => 2-Oxobutanoate. L-Threonine <=> 2-Oxobutanoate + Ammonia (R00996, EC 4.3.1.19). Catalysed by threonine dehydratase: ATCC27039_00220, ilvA.
- L-Serine => L-Tryptophan. L-Serine + Indoleglycerol phosphate <=> L-Tryptophan + D-Glyceraldehyde 3-phosphate + H2O (R02722, EC 4.2.1.20). Catalysed by tryptophan synthase alpha chain: trpA (ATCC27039_07040); tryptophan synthase beta chain: ATCC27039_07050.
- D-Glycerate => 2-Phospho-D-glycerate. D-Glycerate + ATP <=> 2-Phospho-D-glycerate + ADP (R08572, EC 2.7.1.165). Catalysed by glycerate 2-kinase: ATCC27039_09660, ATCC27039_21800.
- 2-Phospho-D-glycerate <=> 3-Phospho-D-glycerate (R01518, EC 5.4.2.11). Catalysed by 2,3-bisphosphoglycerate-dependent phosphoglycerate mutase: gpmA (ATCC27039_19750).

Name of this pathway: Glycine, serine and threonine metabolism - Actinomyces naeslundii
KEGG pathway ane00260
Class: Metabolism > Amino acid metabolism

[Modules complete in this genome]
- Serine biosynthesis, glycerate-3P => serine (M00020)
- Threonine biosynthesis, aspartate => homoserine => threonine (M00018)
